S-adenosylmethioninamine biosynthesis in Brevibacillus fortis

Class: Amine and polyamine biosynthesis. Proteins placed by automatic annotation (unreviewed entries).

Sub-pathway: S-adenosylmethioninamine from S-adenosyl-L-methionine
Step 1 of 1: adenosylmethionine decarboxylase (EC 4.1.1.50). Genes: speD (C7R93_19535, A0A2P7V0G5), speH (C7R93_17865, A0A2P7V2G1)
  S-adenosyl-L-methionine + H(+) = S-adenosyl 3-(methylsulfanyl)propylamine + CO2 [RHEA:15981]
